Organism: Eragrostis curvula
Source: MapMan bin assignment (PLAZA 5.0)

Genes assigned to this bin (6):
EJB05_05912, EJB05_13586, EJB05_13646, EJB05_19525, EJB05_23594, EJB05_57825

MapMan bin: External stimuli response > virus > tobamovirus multiplication > replication host factor (TOM1)
Identifier: 26.11.2.1
Parent bin: External stimuli response > virus > tobamovirus multiplication
